# Protein biosynthesis > organelle machinery > plastidial ribosome > large ribosomal subunit proteome > component psRPL16

Organism: Daucus carota
Source: MapMan bin assignment (PLAZA 5.0)

Genes assigned to this bin (1):
- DCAR_032523

Identifier: 17.7.2.1.14
Parent bin: Protein biosynthesis > organelle machinery > plastidial ribosome > large ribosomal subunit proteome
